Transport, Outer Membrane in Luteipulveratus halotolerans C296001
Subsystem of EMBL GEMs Luteipulveratus halotolerans C296001, a genome-scale metabolic model of Luteipulveratus halotolerans C296001. It holds 9 reactions and 2 genes.
The model file names no subsystems; reactions are grouped by the subsystem or pathway that their identifiers have in BiGG, VMH, KEGG or MetaCyc, so a group may be only a fragment of its pathway.

1. 2-oxobutanoate transport via diffusion (extracellular to periplasm) (2OBUTtex)
   2-Oxobutanoate [extracellular space] <=> 2-Oxobutanoate [periplasm]
   Genes: WP_050668327.1 or WP_082221120.1

2. Arsenate transporter (extracellular to periplasm) (ASO4tex)
   Arsenate [extracellular space] <=> Arsenate [periplasm]
   Genes: WP_050668327.1 or WP_082221120.1

3. Deoxycytidine transport via diffusion (extracellular to periplasm) (DCYTtex)
   Deoxycytidine [extracellular space] <=> Deoxycytidine [periplasm]

4. Guanine transport via diffusion (extracellular to periplasm) (GUAtex)
   Guanine [extracellular space] <=> Guanine [periplasm]
   Genes: WP_050668327.1 or WP_082221120.1

5. Inosine transport via diffusion (extracellular to periplasm) (INStex)
   Inosine [extracellular space] <=> Inosine [periplasm]

6. Maltohexaose transport via diffusion (extracellular to periplasm) irreversible (MALTHXtexi)
   Maltohexaose [extracellular space] => Maltohexaose [periplasm]

7. Oxalate:Formate antiporter (extracellular to periplasm) (OXFOtex)
   Oxalate [extracellular space] <=> Oxalate [periplasm]
   Genes: WP_050668327.1 or WP_082221120.1

8. Protoheme transport irreversible out via diffusion (periplasm to extracellular) (PHEMEtiex)
   Protoheme [periplasm] => Protoheme [extracellular space]

9. Toluene  outer membrane porin transport (TOLtex)
   Toluene [extracellular space] <=> Toluene [periplasm]
   Genes: WP_050668327.1 or WP_082221120.1

Genes: WP_050668327.1, WP_082221120.1